A KEGG organism pathway
Organism: Paucilactobacillus hokkaidonensis (Prokaryotes > Bacteria > Bacilli > Paucilactobacillus)
Projected from a reference pathway through KEGG orthologs, so not all of it need apply to this organism.

Reactions
* L-Alanine <=> D-Alanine (R00401, EC 5.1.1.1). Catalysed by alanine racemase: LOOC260_103970.
* D-Alanine => D-Alanyl-D-alanine. ATP + 2 D-Alanine <=> ADP + Orthophosphate + D-Alanyl-D-alanine (R01150, EC 6.3.2.4). Catalysed by D-alanine-D-alanine ligase: ddl (LOOC260_115730).
* L-Aspartate <=> D-Aspartate (R00491, EC 5.1.1.13). Catalysed by aspartate racemase: LOOC260_121690, LOOC260_122580.
* D-Glutamine => D-Glutamate. D-Glutamine + H2O <=> D-Glutamate + Ammonia (R01579, EC 3.5.1.2). Catalysed by phosphoribosylformylglycinamidine synthase subunit PurQ / glutaminase: LOOC260_110850.
* D-Glutamate => UDP-N-acetylmuramoyl-L-alanyl-D-glutamate. ATP + UDP-N-acetylmuramoyl-L-alanine + D-Glutamate <=> ADP + Orthophosphate + UDP-N-acetylmuramoyl-L-alanyl-D-glutamate (R02783, EC 6.3.2.9). Catalysed by UDP-N-acetylmuramoylalanine--D-glutamate ligase: murD (LOOC260_113810).
* N-Acetyl-D-glutamate <=> N-Acetyl-L-glutamate (R13097, EC 5.1.1.25). Catalysed by L-Ala-D/L-Glu epimerase / N-acetyl-D-glutamate racemase: LOOC260_107610.
* L-Glutamate <=> D-Glutamate (R00260, EC 5.1.1.3). Catalysed by glutamate racemase: murI (LOOC260_115200).
* LL-2,6-Diaminoheptanedioate <=> meso-2,6-Diaminoheptanedioate (R02735, EC 5.1.1.7). Catalysed by diaminopimelate epimerase: dapF (LOOC260_113710).
* meso-2,6-Diaminoheptanedioate => L-Lysine. meso-2,6-Diaminoheptanedioate <=> L-Lysine + CO2 (R00451, EC 4.1.1.20). Catalysed by diaminopimelate decarboxylase: lysA (LOOC260_110610).

Compounds on the reference map, across all species
Pyruvate; L-Glutamate; 2-Oxoglutarate; Oxaloacetate; Glycine; L-Alanine; L-Lysine; L-Aspartate; L-Arginine; L-Glutamine; L-Serine; L-Methionine; L-Ornithine; L-Phenylalanine; Acetaldehyde; L-Cysteine; D-Alanine; Putrescine; L-Histidine; L-Proline; Phenylpyruvate; L-Threonine; D-Glutamate; D-Aspartate; 5-Aminopentanoate; 2,5-Dioxopentanoate; D-Ornithine; N-Acetyl-L-glutamate; LL-2,6-Diaminoheptanedioate; meso-2,6-Diaminoheptanedioate; UDP-N-acetylmuramoyl-L-alanyl-D-glutamate; D-Lysine; D-Serine; D-Proline; D-Arginine; D-Cysteine; D-Glutamine; D-Threonine; D-Methionine; D-Alanyl-D-alanine; 5-Amino-2-oxopentanoic acid; Hydroxyproline; 4-Methylthio-2-oxobutanoic acid; Bacitracin; Cadaverine; D-Lombricine; 5-Oxo-D-proline; D-Phenylalanine; N-Phospho-D-lombricine; 6-Amino-2-oxohexanoate; 2-Amino-4-oxopentanoic acid; cis-4-Hydroxy-D-proline; 1-Pyrroline-2-carboxylate; 5-Guanidino-2-oxopentanoate; 5-D-Glutamyl-D-glutamyl-peptide; (2R,4S)-2,4-Diaminopentanoate; O-D-Alanyl-poly(ribitol phosphate); 1-Pyrroline-4-hydroxy-2-carboxylate; D-Alanyl-alanyl-poly(glycerolphosphate); (2R,5S)-2,5-Diaminohexanoate; N-Acetyl-D-phenylalanine; 2-Amino-5-oxohexanoate; Linatine; 2-Oxo-4-hydroxy-5-aminovalerate; Pyrrole-2-carboxylate; D-Histidine; Staphylopine; (2S)-2-Amino-4-{[(1R)-1-carboxy-2-(1H-imidazol-4-yl)ethyl]amino}butanoate; N-Acetyl-D-glutamate

The pathway described above: D-Amino acid metabolism - Paucilactobacillus hokkaidonensis
KEGG pathway lho00470
Class: Metabolism > Metabolism of other amino acids

Related pathways
* Glycolysis / Gluconeogenesis; Citrate cycle (TCA cycle); Alanine, aspartate and glutamate metabolism; Glycine, serine and threonine metabolism; Cysteine and methionine metabolism; Lysine biosynthesis; Lysine degradation; Arginine and proline metabolism; Histidine metabolism; Phenylalanine metabolism; Peptidoglycan biosynthesis; Pyruvate metabolism
